Nutrient uptake > metal homeostasis > copper > uptake transport > copper chaperone (CCH)
Oryza sativa ssp. japonica, MapMan bin assignment (PLAZA 5.0)

Identifier: 25.4.3.2.2
Parent bin: Nutrient uptake > metal homeostasis > copper > uptake transport

Genes assigned to this bin (2):
- LOC4344925 (copper transport protein ATX1)
- LOC9272622 (copper transport protein ATX1)
